Metabolic network seed_Opt85962_1 of Helicobacter pylori (strain ATCC 700392 / 26695) (Campylobacter pylori): one group of reactions.

- O-Succinylbenzoate:CoA ligase (AMP-forming) (rxn02831): 2-succinylbenzoate + CoA + ATP => diphosphate + AMP + 2-succinylbenzoyl-CoA [cytoplasm]
- Succinate:CoA ligase (ADP-forming) (rxn00285): succinyl-CoA + ADP + phosphate <=> CoA + ATP + succinate [cytoplasm]
- Propionyladenylate:CoA propionyltransferase (rxn00675): CoA + propanoyl-AMP(1-) => propanoyl-CoA + AMP + H(+) [cytoplasm]. Genes: peg.1032
- ATP:propanoate adenylyltransferase (rxn00986): diphosphate + propanoyl-AMP(1-) => propanoate + ATP + H(+) [cytoplasm]. Genes: peg.1032
- Propanoate:CoA ligase (ADP-forming) (rxn00669): propanoate + CoA + ATP <=> propanoyl-CoA + ADP + phosphate [cytoplasm]. Genes: peg.1032
- Acetate:CoA ligase (AMP-forming) (rxn00175): acetyl-CoA + diphosphate + AMP <=> CoA + ATP + acetate [cytoplasm]. Genes: peg.1032

Group: Ligases: forming carbon-sulfur bonds (EC 6.2)
